2-deoxy-D-ribose 1-phosphate degradation in Colletotrichum musicola

Class: Carbohydrate degradation. Proteins placed by automatic annotation (unreviewed entries).

Sub-pathway: D-glyceraldehyde 3-phosphate and acetaldehyde from 2-deoxy-alpha-D-ribose 1-phosphate
Step 2 of 2: deoxyribose-phosphate aldolase (EC 4.1.2.4). Genes: CMUS01_14491 (A0A8H6J4Q4)
  2-deoxy-D-ribose 5-phosphate = D-glyceraldehyde 3-phosphate + acetaldehyde [RHEA:12821]
